Tetrahydrofolate biosynthesis in Streptomyces rubellomurinus

Class: Cofactor biosynthesis. Proteins placed by automatic annotation (unreviewed entries).

Sub-pathway: 2-amino-4-hydroxy-6-hydroxymethyl-7,8-dihydropteridine diphosphate from 7,8-dihydroneopterin triphosphate
Step 3 of 4: dihydroneopterin aldolase (EC 4.1.2.25). Genes: VM95_02490 (A0A0F2TK52)
  7,8-dihydroneopterin = 6-hydroxymethyl-7,8-dihydropterin + glycolaldehyde [RHEA:10540]
Step 4 of 4: 2-amino-4-hydroxy-6-hydroxymethyldihydropteridine diphosphokinase (EC 2.7.6.3). Genes: VM95_02495 (A0A0F2TM96)
  6-hydroxymethyl-7,8-dihydropterin + ATP = (7,8-dihydropterin-6-yl)methyl diphosphate + AMP + H(+) [RHEA:11412]

Sub-pathway: 7,8-dihydrofolate from 2-amino-4-hydroxy-6-hydroxymethyl-7,8-dihydropteridine diphosphate and 4-aminobenzoate
Step 1 of 2: dihydropteroate synthase (EC 2.5.1.15). Genes: VM95_02480 (A0A0F2TJR8)
  (7,8-dihydropterin-6-yl)methyl diphosphate + 4-aminobenzoate = 7,8-dihydropteroate + diphosphate [RHEA:19949]

Not placed at a step:
Other members. Genes: VM95_26130 (A0A0F2T8V2)
